KBase model GCF_000316685.1: Tyrosine metabolism
Organism: Synechococcus sp. PCC 6312
3 reactions and 2 genes.
The model file names no subsystems; reactions are grouped by the subsystem or pathway that their identifiers have in BiGG, VMH, KEGG or MetaCyc, so a group may be only a fragment of its pathway.

1. Tyramine:oxygen oxidoreductase(deaminating)(flavin-containing) (rxn01715_c0), EC 1.4.3.21, 1.4.3.4, 1.4.3.6
   H2O + O2 + Tyramine => NH3 + H2O2 + 4-Hydroxyphenylacetaldehyde  (cytosol)
   Genes: SYN6312_RS08100
   KEGG R02382

2. 5-Oxopent-3-ene-1,2,5-tricarboxylate carboxy-lyase (rxn03041_c0), EC 4.1.1.68
   H+ + 5-Carboxy-2-oxohept-3-enedioate => CO2 + 2-Hydroxyhepta-2,4-dienedioate  (cytosol)
   Genes: SYN6312_RS13130
   KEGG R04380

3. rxn02885 (rxn02885_c0), EC 5.3.2.M1, 5.3.3.-
   2-Hydroxyhepta-2,4-dienedioate => 2-Oxohept-3-enedioate  (cytosol)
   Genes: SYN6312_RS13130
   KEGG R04134

Genes: SYN6312_RS13130, SYN6312_RS08100